Pathway: Sulfur relay system - Bradyrhizobium yuanmingense CB1024
KEGG pathway byu04122
Organism: Bradyrhizobium yuanmingense CB1024 (Prokaryotes > Bacteria > Alphaproteobacteria > Hyphomicrobiales)
Projected from a reference pathway through KEGG orthologs, so not all of it need apply to this organism.
Only part of this genome's gene assignments is listed here.
Class: Genetic Information Processing > Folding, sorting and degradation

## Genes
  moaC (N2605_18235): cyclic pyranopterin monophosphate synthase [K03637; EC 4.6.1.17]
  moaB (N2605_05760): molybdopterin adenylyltransferase [K03638; EC 2.7.7.75]
  moaA (N2605_13185): GTP 3',8-cyclase [K03639; EC 4.1.99.22]
  moeB (N2605_35345): molybdopterin-synthase adenylyltransferase [K21029; EC 2.7.7.80]
